Lipoprotein biosynthesis (diacylglyceryl transfer) in Fuscibacter oryzae

Class: Protein modification. Proteins placed by automatic annotation (unreviewed entries).

Member: phosphatidylglycerol--prolipoprotein diacylglyceryl transferase (EC 2.5.1.145). Genes: lgt (JI744_02430, A0A8J7MNW7)
  L-cysteinyl-[prolipoprotein] + a 1,2-diacyl-sn-glycero-3-phospho-(1'-sn-glycerol) = an S-1,2-diacyl-sn-glyceryl-L-cysteinyl-[prolipoprotein] + sn-glycerol 1-phosphate + H(+) [RHEA:56712]
